Propanoate metabolism in Listeria welshimeri serovar 6b (strain ATCC 35897 / DSM 20650 / SLCC5334)
Subsystem of Path2Models BMID000000140329, a genome-scale metabolic model of Listeria welshimeri serovar 6b (strain ATCC 35897 / DSM 20650 / SLCC5334). It holds 14 reactions and 31 genes.
The model assigns no subsystems; reactions are grouped by the KEGG pathway of their KEGG reaction, so a group may be only a fragment of its pathway. Arrows are two-way because the pipeline did not curate directions.

1. Acetyl-CoA:acetyl-CoA C-acetyltransferase, EC 2.3.1.16, 2.3.1.9
   CoA + acetoacetyl-CoA(4-) ⇌ 2 acetyl-CoA(4-)  (intracellular)
   Genes: lwe1431

2. Acetyl-CoA:propanoate CoA-transferase, EC 2.8.3.1
   acetate + propionyl-CoA(4-) ⇌ acetyl-CoA(4-) + propionate  (intracellular)
   Genes: lwe2190

3. Acetyl-CoA:carbon-dioxide ligase (ADP-forming), EC 6.4.1.2
   H(+) + malonyl-CoA(5-) + ADP + phosphate ⇌ acetyl-CoA(4-) + ATP + bicarbonate  (intracellular)
   Genes: lwe1371 or lwe1372 or lwe1585 or lwe1586

4. ATP:propanoate adenylyltransferase, EC 2.8.3.1, 6.2.1.1, 6.2.1.17
   H(+) + ATP + propionate ⇌ diphosphate(3-) + propanoyl-AMP(1-)  (intracellular)
   Genes: lwe2672

5. Propionyladenylate:CoA propionyltransferase, EC 6.2.1.1, 6.2.1.17
   H(+) + AMP + propionyl-CoA(4-) ⇌ CoA + propanoyl-AMP(1-)  (intracellular)
   Genes: lwe2672

6. ATP:propanoate phosphotransferase, EC 2.7.2.1, 2.7.2.15
   ATP + propionate ⇌ propanoyl phosphate + ADP  (intracellular)
   Genes: lwe1126 or lwe1594

7. propanoyl-CoA:phosphate propanoyltransferase, EC 2.3.1.8, 2.3.1.n10
   CoA + propanoyl phosphate ⇌ propionyl-CoA(4-) + phosphate  (intracellular)
   Genes: lwe2124 or lwe1118

8. propanal:NAD+ oxidoreductase (CoA-acylating), EC 1.2.1.10, 1.2.1.27
   H(+) + NADH(2-) + propionyl-CoA(4-) ⇌ CoA + NAD(+) + propanal  (intracellular)
   Genes: lwe1123

9. Propane-1,3-diol:NAD+ 1-oxidoreductase, EC 1.1.1.1, 1.1.1.202
   H(+) + NADH(2-) + propanal ⇌ propan-1-ol + NAD(+)  (intracellular)
   Genes: lwe1124 or MetaCyc_GI5X_535_MONOMER or MetaCyc_GI5X_599_MONOMER or MetaCyc_GI5X_1083_MONOMER or MetaCyc_GI5X_1145_MONOMER or MetaCyc_GI5X_1672_MONOMER or MetaCyc_GI5X_2849_MONOMER or MetaCyc_GI5X_581_MONOMER

10. 2-Hydroxybutyrate:NAD+ oxidoreductase, EC 1.1.1.27
   H(+) + NADH(2-) + 2-oxobutanoate ⇌ 2-hydroxybutyrate + NAD(+)  (intracellular)
   Genes: lwe0172 or lwe1034 or lwe1547 or lwe1685

11. propane-1,2-diol hydro-lyase, EC 4.2.1.28
   H2O + propanal ⇌ propane-1,2-diol  (intracellular)
   Genes: lwe1111 or lwe1112 or lwe1113

12. propanoyl-CoA:formate C-propanoyltransferase, EC 2.3.1.54
   formate + propionyl-CoA(4-) ⇌ CoA + 2-oxobutanoate  (intracellular)
   Genes: lwe1422 or lwe1943

13. lactoyl-CoA:propanoate CoA-transferase, EC 2.8.3.1
   (S)-lactate + propionyl-CoA(4-) ⇌ lactoyl-CoA(4-) + propionate  (intracellular)
   Genes: lwe2190

14. glycerone-phosphate phosphate-lyase (methylglyoxal-forming), EC 4.2.3.3
   methylglyoxal + phosphate ⇌ glycerone phosphate  (intracellular)
   Genes: lwe1925 or MetaCyc_GI5X_1975_MONOMER